EMBL GEMs Nitratireductor basaltis RR3 28: NAD Metabolism
Organism: Nitratireductor basaltis RR3 28
5 reactions and 4 genes.
The model file names no subsystems; reactions are grouped by the subsystem or pathway that their identifiers have in BiGG, VMH, KEGG or MetaCyc, so a group may be only a fragment of its pathway.

reaction | equation | compartment | EC | gene rule | PMID
NADS2: Nicotinate-mononucleotide adenylyltransferase | ATP + Deamino-NAD+ + L-Glutamine + H2O -> AMP + L-Glutamate + H+ + NAD+ + Diphosphate | cytosol | 6.3.5.1 | WP_075996278.1 | -
NMNHYD: Nicotinamide ribonucleotide phosphohydrolase | H2O + NMN -> Phosphate + N Ribosylnicotinamide C11H15N2O5 | cytosol | 3.1.3.5 | WP_075997869.1 or WP_083649633.1 | -
PNP: Purine nucleoside phosphorylase | Phosphate + N Ribosylnicotinamide C11H15N2O5 <-> H+ + Nicotinamide + Alpha-D-Ribose 1-phosphate | cytosol | 2.4.2.1 | WP_075995384.1 | -
NP1: Nucleotide phosphatase | H+ + Nicotinate + Alpha-D-Ribose 1-phosphate -> Phosphate + Nicotinate D-ribonucleoside | cytosol | 2.4.2.1 | WP_075995384.1 | -
NICRNS: Nicotinate D-ribonucleotide synthase (ATP) | ATP + Nicotinate D-ribonucleoside -> ADP + H+ + Nicotinate D-ribonucleotide | cytosol | 2.7.1.173 | WP_075997869.1 or WP_083649633.1 | -